One subsystem of EMBL GEMs Nonomuraea maritima CGMCC 4 5681, a genome-scale metabolic model of Nonomuraea maritima CGMCC 4 5681: 22 reactions and 37 genes.
The model file names no subsystems; reactions are grouped by the subsystem or pathway that their identifiers have in BiGG, VMH, KEGG or MetaCyc, so a group may be only a fragment of its pathway.

reaction | equation | compartment | EC | gene rule | PMID
Alcohol dehydrogenase (ethanol, NADP) | Ethanol + Nicotinamide adenine dinucleotide phosphate <-> Acetaldehyde + H+ + Nicotinamide adenine dinucleotide phosphate - reduced | cytosol | 1.1.1.1, 1.1.1.184, 1.1.1.2 | WP_090766410.1 or WP_090766841.1 | -
Enolase | D-Glycerate 2-phosphate <-> H2O + Phosphoenolpyruvate | cytosol | 4.2.1.11 | WP_090759740.1 | -
Pyruvate kinase | ADP + H+ + Phosphoenolpyruvate -> ATP + Pyruvate | cytosol | 2.7.1.40 | WP_090769149.1 or WP_090772640.1 | -
L-lactate dehydrogenase | L-Lactate + Nicotinamide adenine dinucleotide <-> H+ + Nicotinamide adenine dinucleotide - reduced + Pyruvate | cytosol | 1.1.1.27 | WP_090768649.1 | -
Pyruvate dehydrogenase | Coenzyme A + Nicotinamide adenine dinucleotide + Pyruvate -> Acetyl-CoA + CO2 + Nicotinamide adenine dinucleotide - reduced | cytosol | 2.3.1.12 | WP_090758290.1 and WP_090770874.1 and WP_090772618.1 | -
Phosphoenolpyruvate synthase | ATP + H2O + Pyruvate -> AMP + 2 H+ + Phosphoenolpyruvate + Phosphate | cytosol | 2.7.9.2 | WP_090768258.1 | -
Fructose-bisphosphate aldolase | D-Fructose 1,6-bisphosphate <-> Dihydroxyacetone phosphate + Glyceraldehyde 3-phosphate | cytosol | 4.1.2.13 | WP_090769803.1 or WP_090774031.1 | -
Triose-phosphate isomerase | Dihydroxyacetone phosphate <-> Glyceraldehyde 3-phosphate | cytosol | 5.3.1.1 | WP_090764939.1 or WP_090765536.1 | -
Glyceraldehyde-3-phosphate dehydrogenase | Glyceraldehyde 3-phosphate + Nicotinamide adenine dinucleotide + Phosphate <-> 3-Phospho-D-glyceroyl phosphate + H+ + Nicotinamide adenine dinucleotide - reduced | cytosol | 1.2.1.59 | WP_090764936.1 | -
Phosphoglycerate kinase | 3-Phospho-D-glycerate + ATP <-> 3-Phospho-D-glyceroyl phosphate + ADP | cytosol | 2.7.2.3 | WP_090765536.1 | -
Fructose-bisphosphatase | D-Fructose 1,6-bisphosphate + H2O -> D-Fructose 6-phosphate + Phosphate | cytosol | 3.1.3.11 | WP_090759873.1 or WP_090772894.1 | -
Glucose 6 phosphate isomerase | Beta D glucose 6 phosphate <-> D-Fructose 6-phosphate | cytosol | 5.3.1.9 | WP_090764968.1 | -
Glucose-6-phosphate isomerase | D-Glucose 6-phosphate <-> D-Fructose 6-phosphate | cytosol | 5.3.1.9 | WP_090761442.1 or WP_090764968.1 | -
Glycine-cleavage complex | Nicotinamide adenine dinucleotide + Dihydrolipolprotein -> H+ + Nicotinamide adenine dinucleotide - reduced + Lipoylprotein | cytosol | 1.8.1.4 | WP_090767057.1 or (WP_090763261.1 and WP_090766389.1) | -
Hexokinase (D-glucose:ATP) | ATP + D-Glucose -> ADP + D-Glucose 6-phosphate + H+ | cytosol | 2.7.1.2 | WP_090759219.1 or WP_090760876.1 or WP_090761201.1 or WP_090764372.1 or WP_090770006.1 or WP_090771806.1 or WP_090772792.1 | -
PEPCK re | GTP + Oxaloacetate -> CO2 + GDP + Phosphoenolpyruvate | cytosol | 4.1.1.32 | WP_090760714.1 | -
Phosphoglycerate mutase | D-Glycerate 2-phosphate <-> 3-Phospho-D-glycerate | cytosol | 5.4.2.12 | WP_090759928.1 or WP_090767573.1 or WP_090768599.1 | -
1,4-alpha-glucan branching enzyme (glycogen -> bglycogen) | Glycogen -> Branching glycogen | cytosol | 2.4.1.18 | WP_090760601.1 | -
Glycogen debranching enzyme (bglycogen -> glycogen) | Branching glycogen -> Glycogen | cytosol | 2.4.1.18 | WP_090768188.1 | -
Glycogen phosphorylase | Glycogen + Phosphate -> D-Glucose 1-phosphate | cytosol | - | WP_090760589.1 or WP_090760601.1 | -
Glucose-1-phosphate adenylyltransferase | ATP + D-Glucose 1-phosphate + H+ -> ADPglucose + Diphosphate | cytosol | 2.7.7.27 | WP_090761925.1 | -
Glycogen synthase (ADPGlc) | ADPglucose -> ADP + Glycogen + H+ | cytosol | 2.4.1.21 | - | -

Subsystem: Glycolysis / Gluconeogenesis